A KEGG organism pathway
Organism: Staphylococcus saprophyticus (Prokaryotes > Bacteria > Bacilli > Staphylococcus)
Derived from the reference map by orthology, which does not show that the pathway is active here.

## Genes
SSPtRNA22: tRNA-Met [K14230]
SSPtRNA23: tRNA-Met [K14230]
SSPtRNA26: tRNA-Met [K14230]
SSPtRNA39: tRNA-Met [K14230]
SSP1177: chaperone protein dnaK [K04043]
SSP0848: chaperonin GroEL [K04077; EC 5.6.1.7]

This pathway is Integrated stress response (ISR) signaling pathway - Staphylococcus saprophyticus.
KEGG pathway ssp04156
Class: Cellular Processes > Cell growth and death
